Organism: Oryza alta
Source: MapMan bin assignment (PLAZA 5.0)

Genes assigned to this bin (4):
GWHGAZTO014605, GWHGAZTO022713, GWHGAZTO040181, GWHGAZTO056572

MapMan bin: Coenzyme metabolism > phylloquinone biosynthesis > 1,4-dihydroxy-2-naphthoyl-CoA synthase (MenB/DHNS)
Identifier: 7.14.5
Parent bin: Coenzyme metabolism > phylloquinone biosynthesis
